L-valine biosynthesis in Saccharomonospora cyanea NA-134

Class: Amino-acid biosynthesis. Proteins placed by automatic annotation (unreviewed entries).

Sub-pathway: L-valine from pyruvate
Step 1 of 4: acetolactate synthase (EC 2.2.1.6). Genes: SaccyDRAFT_1036 (H5XMJ9), SaccyDRAFT_1037 (H5XMK0)
  2 pyruvate + H(+) = (2S)-2-acetolactate + CO2 [RHEA:25249]
Step 2 of 4: ketol-acid reductoisomerase (NADP(+)) (EC 1.1.1.86); ketol-acid reductoisomerase [NAD(P)(+)] (EC 1.1.1.383). Genes: ilvC (SaccyDRAFT_1038, H5XMK2)
  (2R)-2,3-dihydroxy-3-methylbutanoate + NADP(+) = (2S)-2-acetolactate + NADPH + H(+) [RHEA:22068]
  (2R,3R)-2,3-dihydroxy-3-methylpentanoate + NADP(+) = (S)-2-ethyl-2-hydroxy-3-oxobutanoate + NADPH + H(+) [RHEA:13493]
Step 3 of 4: dihydroxy-acid dehydratase (EC 4.2.1.9). Genes: ilvD (SaccyDRAFT_0985, H5XME9)
  (2R)-2,3-dihydroxy-3-methylbutanoate = 3-methyl-2-oxobutanoate + H2O [RHEA:24809]
  (2R,3R)-2,3-dihydroxy-3-methylpentanoate = (S)-3-methyl-2-oxopentanoate + H2O [RHEA:27694]
Step 3 of 4: dihydroxy-acid dehydratase (EC 4.2.1.9). Genes: ilvD (SaccyDRAFT_2705, H5XFZ8), ilvD (SaccyDRAFT_1034, H5XMJ7)
  (2R,3R)-2,3-dihydroxy-3-methylpentanoate = (S)-3-methyl-2-oxopentanoate + H2O [RHEA:27694]
  (2R)-2,3-dihydroxy-3-methylbutanoate = 3-methyl-2-oxobutanoate + H2O [RHEA:24809]
Step 4 of 4: branched-chain-amino-acid transaminase (EC 2.6.1.42). Genes: SaccyDRAFT_1226 (H5XQS6)
  L-valine + 2-oxoglutarate = 3-methyl-2-oxobutanoate + L-glutamate [RHEA:24813]
  L-leucine + 2-oxoglutarate = 4-methyl-2-oxopentanoate + L-glutamate [RHEA:18321]
  L-isoleucine + 2-oxoglutarate = (S)-3-methyl-2-oxopentanoate + L-glutamate [RHEA:24801]
